Phosphatidylserine biosynthesis in Promerops cafer

Class: Phospholipid metabolism. Proteins placed by automatic annotation (unreviewed entries).

Member: L-serine-phosphatidylethanolamine phosphatidyltransferase (EC 2.7.8.29). Genes: Ptdss1_1 (PROCAF_R11749, A0A7K6XVT0)
  a 1,2-diacyl-sn-glycero-3-phosphoethanolamine + L-serine = a 1,2-diacyl-sn-glycero-3-phospho-L-serine + ethanolamine [RHEA:27606]
  1-hexadecanoyl-2-(9Z-octadecenoyl)-sn-glycero-3-phosphoethanolamine + L-serine = 1-hexadecanoyl-2-(9Z-octadecenoyl)-sn-glycero-3-phospho-L-serine + ethanolamine [RHEA:41484]
  1-octadecanoyl-2-(5Z,8Z,11Z,14Z)-eicosatetraenoyl-sn-glycero-3-phosphoethanolamine + L-serine = 1-octadecanoyl-2-(5Z,8Z,11Z,14Z)-eicosatetraenoyl-sn-glycero-3-phosphoserine + ethanolamine [RHEA:41500]
  1-(1Z-octadecenyl)-2-(4Z,7Z,10Z,13Z,16Z,19Z-docosahexaenoyl)-sn-glycero-3-phosphoethanolamine + L-serine = 1-(1Z-octadecenyl)-2-(4Z,7Z,10Z,13Z,16Z,19Z-docosahexaenoyl)-sn-glycero-3-phospho-L-serine + ethanolamine [RHEA:41496]
  1-(1Z-octadecenyl)-2-(9Z-octadecenoyl)-sn-glycero-3-phosphoethanolamine + L-serine = 1-(1Z-octadecenyl)-2-(9Z-octadecenoyl)-sn-glycero-3-phospho-L-serine + ethanolamine [RHEA:41600]
  1-(1Z-octadecenyl)-2-(5Z,8Z,11Z,14Z- eicosatetraenoyl)-sn-glycero-3-phosphoethanolamine + L-serine = 1-(1Z-octadecenyl)-2-(5Z,8Z,11Z,14Z-eicosatetraenoyl)-sn-glycero-3-phospho-L-serine + ethanolamine [RHEA:41604]
  1-octadecanoyl-2-(4Z,7Z,10Z,13Z,16Z,19Z-docosahexaenoyl)-sn-glycero-3-phosphoethanolamine + L-serine = 1-octadecanoyl-2-(4Z,7Z,10Z,13Z,16Z,19Z-docosahexaenoyl)-sn-glycero-3-phosphoserine + ethanolamine [RHEA:41492]
  1-hexadecanoyl-2-(4Z,7Z,10Z,13Z,16Z,19Z-docosahexaenoyl)-sn-glycero-3-phosphoethanolamine + L-serine = 1-hexadecanoyl-2-(4Z,7Z,10Z,13Z,16Z,19Z-docosahexaenoyl)-sn-glycero-3-phosphoserine + ethanolamine [RHEA:41488]
  1-octadecanoyl-2-(9Z-octadecenoyl)-sn-glycero-3-phosphoethanolamine + L-serine = 1-octadecanoyl-2-(9Z-octadecenoyl)-sn-glycero-3-phospho-L-serine + ethanolamine [RHEA:40795]
Member: L-serine-phosphatidylethanolamine phosphatidyltransferase (EC 2.7.8.29). Genes: Ptdss1_0 (PROCAF_R13585, A0A7K6XHV7)
  a 1,2-diacyl-sn-glycero-3-phosphoethanolamine + L-serine = a 1,2-diacyl-sn-glycero-3-phospho-L-serine + ethanolamine [RHEA:27606]
  a 1,2-diacyl-sn-glycero-3-phosphocholine + L-serine = a 1,2-diacyl-sn-glycero-3-phospho-L-serine + choline [RHEA:45088]
